A KEGG organism pathway
Organism: Nocardiopsis sp. LDBS0036 (Prokaryotes > Bacteria > Actinomycetota > Nocardiopsis)
Derived from the reference map by orthology, which does not show that the pathway is active here.
Only part of this genome's gene assignments is listed here.

[Genes]
  UIS43_20150: glycoside hydrolase family 2 TIM barrel-domain containing protein [K01190; EC 3.2.1.23]
  UIS43_17770: glycoside hydrolase family 2 protein [K01192; EC 3.2.1.25]
  UIS43_05455: beta-N-acetylhexosaminidase [K12373; EC 3.2.1.52]
  UIS43_24715: beta-N-acetylhexosaminidase [K12373; EC 3.2.1.52]

Name of this pathway: Other glycan degradation - Nocardiopsis sp. LDBS0036
KEGG pathway nocb00511
Class: Metabolism > Glycan biosynthesis and metabolism
